L-tryptophan biosynthesis in Flavobacterium commune

Class: Amino-acid biosynthesis. Proteins placed by automatic annotation (unreviewed entries).

Sub-pathway: L-tryptophan from chorismate
Step 2 of 5: anthranilate phosphoribosyltransferase (EC 2.4.2.18). Genes: trpD (BIW12_01855, A0A1D9P7J1)
  N-(5-phospho-beta-D-ribosyl)anthranilate + diphosphate = 5-phospho-alpha-D-ribose 1-diphosphate + anthranilate [RHEA:11768]
Step 3 of 5: phosphoribosylanthranilate isomerase (EC 5.3.1.24). Genes: trpF (BIW12_01865, A0A1D9P6R6)
  N-(5-phospho-beta-D-ribosyl)anthranilate = 1-(2-carboxyphenylamino)-1-deoxy-D-ribulose 5-phosphate [RHEA:21540]
Step 4 of 5: indole-3-glycerol-phosphate synthase (EC 4.1.1.48). Genes: trpC (BIW12_01860, A0A1D9P838)
  1-(2-carboxyphenylamino)-1-deoxy-D-ribulose 5-phosphate + H(+) = (1S,2R)-1-C-(indol-3-yl)glycerol 3-phosphate + CO2 + H2O [RHEA:23476]
Step 5 of 5: tryptophan synthase (EC 4.2.1.20). Genes: trpB (BIW12_01870, A0A1D9P6R9), trpA (BIW12_01880, A0A1D9P6X0)
  (1S,2R)-1-C-(indol-3-yl)glycerol 3-phosphate + L-serine = D-glyceraldehyde 3-phosphate + L-tryptophan + H2O [RHEA:10532]
